Organism: Galdieria sulphuraria
Source: MapMan bin assignment (Mercator4 X4, Ensembl Plants 39)

Genes assigned to this bin (2):
- Gasu_12380 (pyrroline-5-carboxylate reductase)
- Gasu_33730 (pyrroline-5-carboxylate reductase)

MapMan bin: Amino acid metabolism > biosynthesis > glutamate family > glutamate-derived amino acids > proline > main pathway > pyrroline-5-carboxylate reductase
Identifier: 4.1.1.1.4.1.2
Parent bin: Amino acid metabolism > biosynthesis > glutamate family > glutamate-derived amino acids > proline > main pathway
